One subsystem of Path2Models BMID000000142791, a genome-scale metabolic model of Natrinema sp. (strain J7-2): 5 reactions and 9 genes.
The model assigns no subsystems; reactions are grouped by the KEGG pathway of their KEGG reaction, so a group may be only a fragment of its pathway. Arrows are two-way because the pipeline did not curate directions.

reaction | equation | compartment | EC | gene rule | PMID
alpha-D-Glucose 1-phosphate 1,6-phosphomutase | alpha-D-glucose 6-phosphate(2-) <=> alpha-D-glucose 1-phosphate(2-) | intracellular | 5.4.2.10, 5.4.2.2, 5.4.2.5, 5.4.2.6, 5.4.2.8 | NJ7G_0552 | -
ATP:alpha-D-glucose 6-phosphotransferase | H(+) + alpha-D-glucose 6-phosphate(2-) + ADP <=> ATP + alpha-D-glucose | intracellular | 2.7.1.1, 2.7.1.2 | NJ7G_2413 | -
alpha-D-Glucose 6-phosphate phosphohydrolase | H2O + alpha-D-glucose 6-phosphate(2-) <=> phosphate + alpha-D-glucose | intracellular | 3.1.3.9 | NJ7G_2413 | -
UDP-glucose 4-epimerase | UDP-D-glucose(2-) <=> UDP-alpha-D-galactose | intracellular | 5.1.3.2 | NJ7G_0133 or NJ7G_1276 or NJ7G_1365 or NJ7G_1493 or NJ7G_2189 or NJ7G_3841 | -
D-Galactonate hydro-lyase | D-galactonate <=> 2-dehydro-3-deoxy-D-galactonate + H2O | intracellular | 4.2.1.6 | NJ7G_2709 | -

Subsystem: Galactose metabolism